Ether lipid biosynthesis in Pan paniscus

Class: Glycerolipid metabolism. Proteins placed by automatic annotation (unreviewed entries).

Member: alkylglycerone-phosphate synthase (EC 2.5.1.26). Genes: ENSPPAG00000036868.1 (A0A2R9BEI8)
  a long chain fatty alcohol + a 1-acylglycerone 3-phosphate = a 1-O-alkylglycerone 3-phosphate + a long-chain fatty acid + H(+) [RHEA:36171]
  1-hexadecanoylglycerone 3-phosphate + a long-chain fatty acid = a 1-acylglycerone 3-phosphate + hexadecanoate [RHEA:40727]
  1-hexadecanoylglycerone 3-phosphate + hexadecan-1-ol = 1-O-hexadecylglycerone 3-phosphate + hexadecanoate + H(+) [RHEA:40659]
